Regulon: ORUFI01G41310 targets
Species: Oryza rufipogon
Database: PlantRegMap
Method: promoter scan with the factor's binding motif, no further support

Genes with the motif in their promoter (1757):
EPlORUG00000000003, EPlORUG00000000028, EPlORUG00000000062, EPlORUG00000000071, EPlORUG00000000135, EPlORUG00000000136, EPlORUG00000000137, EPlORUG00000000154, EPlORUG00000000235, EPlORUG00000000244, EPlORUG00000000301, EPlORUG00000000310, EPlORUG00000000312, EPlORUG00000000345, EPlORUG00000000361, EPlORUG00000000362, EPlORUG00000000370, EPlORUG00000000371, EPlORUG00000000372, EPlORUG00000000374, EPlORUG00000000375, EPlORUG00000000378, EPlORUG00000000379, EPlORUG00000000382, EPlORUG00000000383,
EPlORUG00000000386, EPlORUG00000000387, EPlORUG00000000391, EPlORUG00000000393, EPlORUG00000000449, EPlORUG00000000453, EPlORUG00000000552, EPlORUG00000000717, EPlORUG00000000790, EPlORUG00000000904, EPlORUG00000000927, EPlORUG00000000941, EPlORUG00000000992, EPlORUG00000001002, EPlORUG00000001014, EPlORUG00000001047, EPlORUG00000001048, EPlORUG00000001084, EPlORUG00000001096, EPlORUG00000001105, EPlORUG00000001109, EPlORUG00000001118, EPlORUG00000001135, EPlORUG00000001346, EPlORUG00000001645,
EPlORUG00000001718, EPlORUG00000001724, EPlORUG00000001731, EPlORUG00000001735, EPlORUG00000001736, EPlORUG00000001758, EPlORUG00000001760, EPlORUG00000001776, EPlORUG00000001806, EPlORUG00000001807, EPlORUG00000001816, EPlORUG00000001824, EPlORUG00000002220, EPlORUG00000002242, EPlORUG00000002318, EPlORUG00000002320, EPlORUG00000002325, EPlORUG00000002331, EPlORUG00000002335, EPlORUG00000002336, EPlORUG00000002346, EPlORUG00000002407, EPlORUG00000002437, EPlORUG00000002458, EPlORUG00000002537,
EPlORUG00000002600, EPlORUG00000002679, EPlORUG00000002719, EPlORUG00000002779, EPlORUG00000002813, EPlORUG00000002898, EPlORUG00000003044, EPlORUG00000003151, ORUFI01G00030, ORUFI01G00050, ORUFI01G00620, ORUFI01G00740, ORUFI01G00850, ORUFI01G01070, ORUFI01G01450, ORUFI01G01470, ORUFI01G01770, ORUFI01G01780, ORUFI01G02870, ORUFI01G03980, ORUFI01G04220, ORUFI01G04470, ORUFI01G04680, ORUFI01G04700, ORUFI01G04990,
ORUFI01G05050, ORUFI01G05120, ORUFI01G05160, ORUFI01G05620, ORUFI01G06200, ORUFI01G06440, ORUFI01G06470, ORUFI01G06870, ORUFI01G07150, ORUFI01G07220, ORUFI01G08290, ORUFI01G08740, ORUFI01G09080, ORUFI01G09510, ORUFI01G09950, ORUFI01G10020, ORUFI01G10140, ORUFI01G10310, ORUFI01G10620, ORUFI01G10820, ORUFI01G10860, ORUFI01G10960, ORUFI01G11090, ORUFI01G11210, ORUFI01G11770,
ORUFI01G11890, ORUFI01G12510, ORUFI01G12740, ORUFI01G12780, ORUFI01G12830, ORUFI01G13750, ORUFI01G13780, ORUFI01G14030, ORUFI01G14140, ORUFI01G14200, ORUFI01G14230, ORUFI01G14300, ORUFI01G14310, ORUFI01G14400, ORUFI01G14550, ORUFI01G14720, ORUFI01G14740, ORUFI01G14860, ORUFI01G15000, ORUFI01G15150, ORUFI01G15270, ORUFI01G15350, ORUFI01G15400, ORUFI01G15410, ORUFI01G15460,
ORUFI01G16060, ORUFI01G16570, ORUFI01G17740, ORUFI01G17780, ORUFI01G18110, ORUFI01G19450, ORUFI01G19480, ORUFI01G19780, ORUFI01G20090, ORUFI01G20490, ORUFI01G20650, ORUFI01G20720, ORUFI01G21040, ORUFI01G21330, ORUFI01G21500, ORUFI01G21510, ORUFI01G21810, ORUFI01G22180, ORUFI01G22190, ORUFI01G22610, ORUFI01G22700, ORUFI01G22720, ORUFI01G22910, ORUFI01G23060, ORUFI01G23080,
ORUFI01G23280, ORUFI01G23380, ORUFI01G23630, ORUFI01G24050, ORUFI01G24090, ORUFI01G24250, ORUFI01G24690, ORUFI01G24890, ORUFI01G25620, ORUFI01G25740, ORUFI01G27070, ORUFI01G27290, ORUFI01G27350, ORUFI01G28030, ORUFI01G28290, ORUFI01G28410, ORUFI01G28520, ORUFI01G29180, ORUFI01G29450, ORUFI01G29510, ORUFI01G31620, ORUFI01G31810, ORUFI01G32160, ORUFI01G32350, ORUFI01G33080,
ORUFI01G33610, ORUFI01G33660, ORUFI01G33840, ORUFI01G34310, ORUFI01G34480, ORUFI01G34790, ORUFI01G35460, ORUFI01G35470, ORUFI01G36250, ORUFI01G36460, ORUFI01G36970, ORUFI01G37160, ORUFI01G37530, ORUFI01G37850, ORUFI01G37950, ORUFI01G38540, ORUFI01G38630, ORUFI01G38820, ORUFI01G38910, ORUFI01G39450, ORUFI01G39500, ORUFI01G40040, ORUFI01G40050, ORUFI01G40140, ORUFI01G40480,
ORUFI01G40870, ORUFI01G40990, ORUFI01G41520, ORUFI01G41850, ORUFI01G41950, ORUFI01G42140, ORUFI01G42630, ORUFI01G42810, ORUFI01G43500, ORUFI01G43640, ORUFI01G44000, ORUFI01G44060, ORUFI01G44720, ORUFI01G44790, ORUFI01G44800, ORUFI01G44880, ORUFI01G45120, ORUFI01G45270, ORUFI01G45280, ORUFI01G45310, ORUFI01G45630, ORUFI01G45820, ORUFI01G46100, ORUFI01G46110, ORUFI01G46320,
ORUFI01G46360, ORUFI01G46500, ORUFI01G47160, ORUFI01G47230, ORUFI01G47280, ORUFI01G47290, ORUFI01G47410, ORUFI01G47420, ORUFI01G47630, ORUFI01G47650, ORUFI01G47760, ORUFI01G48200, ORUFI01G48470, ORUFI01G48490, ORUFI01G48770, ORUFI01G48830, ORUFI01G49200, ORUFI01G49380, ORUFI02G00220, ORUFI02G00370, ORUFI02G00780, ORUFI02G01140, ORUFI02G01360, ORUFI02G01510, ORUFI02G01610,
ORUFI02G01640, ORUFI02G02020, ORUFI02G02230, ORUFI02G03010, ORUFI02G03260, ORUFI02G03370, ORUFI02G03530, ORUFI02G03600, ORUFI02G03650, ORUFI02G03720, ORUFI02G03830, ORUFI02G03870, ORUFI02G03920, ORUFI02G03940, ORUFI02G04570, ORUFI02G04890, ORUFI02G05380, ORUFI02G05670, ORUFI02G05890, ORUFI02G06030, ORUFI02G06650, ORUFI02G07520, ORUFI02G07550, ORUFI02G07600, ORUFI02G08020,
ORUFI02G08780, ORUFI02G08990, ORUFI02G09040, ORUFI02G09170, ORUFI02G09200, ORUFI02G09540, ORUFI02G09690, ORUFI02G10430, ORUFI02G10570, ORUFI02G10660, ORUFI02G10670, ORUFI02G11010, ORUFI02G11110, ORUFI02G11250, ORUFI02G11260, ORUFI02G11380, ORUFI02G11600, ORUFI02G11680, ORUFI02G12040, ORUFI02G12160, ORUFI02G13370, ORUFI02G13590, ORUFI02G13930, ORUFI02G14550, ORUFI02G14580,
ORUFI02G15150, ORUFI02G15260, ORUFI02G15280, ORUFI02G15420, ORUFI02G15630, ORUFI02G15730, ORUFI02G16190, ORUFI02G16310, ORUFI02G16640, ORUFI02G16840, ORUFI02G17010, ORUFI02G17060, ORUFI02G17080, ORUFI02G17260, ORUFI02G17270, ORUFI02G17280, ORUFI02G17320, ORUFI02G17420, ORUFI02G17520, ORUFI02G17970, ORUFI02G18070, ORUFI02G18460, ORUFI02G18610, ORUFI02G18790, ORUFI02G19040,
ORUFI02G19200, ORUFI02G19540, ORUFI02G19640, ORUFI02G20000, ORUFI02G20010, ORUFI02G20040, ORUFI02G20310, ORUFI02G20600, ORUFI02G20710, ORUFI02G20780, ORUFI02G20940, ORUFI02G21010, ORUFI02G21150, ORUFI02G21300, ORUFI02G21480, ORUFI02G21580, ORUFI02G21590, ORUFI02G21850, ORUFI02G22000, ORUFI02G22420, ORUFI02G22430, ORUFI02G22690, ORUFI02G22880, ORUFI02G22930, ORUFI02G23040,
ORUFI02G23070, ORUFI02G23620, ORUFI02G23810, ORUFI02G23820, ORUFI02G24370, ORUFI02G24390, ORUFI02G24510, ORUFI02G24810, ORUFI02G25170, ORUFI02G25240, ORUFI02G25530, ORUFI02G25590, ORUFI02G26220, ORUFI02G26260, ORUFI02G27000, ORUFI02G27540, ORUFI02G27560, ORUFI02G27740, ORUFI02G27770, ORUFI02G28090, ORUFI02G28350, ORUFI02G28360, ORUFI02G28380, ORUFI02G28520, ORUFI02G28700,
ORUFI02G28750, ORUFI02G28790, ORUFI02G28870, ORUFI02G29220, ORUFI02G29360, ORUFI02G29580, ORUFI02G29590, ORUFI02G29630, ORUFI02G29680, ORUFI02G29690, ORUFI02G30210, ORUFI02G30310, ORUFI02G30380, ORUFI02G30530, ORUFI02G30620, ORUFI02G30640, ORUFI02G30680, ORUFI02G30780, ORUFI02G30790, ORUFI02G30830, ORUFI02G30930, ORUFI02G31920, ORUFI02G32000, ORUFI02G32010, ORUFI02G32290,
ORUFI02G32640, ORUFI02G32880, ORUFI02G33010, ORUFI02G33140, ORUFI02G33740, ORUFI02G33970, ORUFI02G34000, ORUFI02G34070, ORUFI02G34160, ORUFI02G34300, ORUFI02G34460, ORUFI02G35190, ORUFI02G35650, ORUFI02G35760, ORUFI02G35860, ORUFI02G36130, ORUFI02G36400, ORUFI02G36590, ORUFI02G36820, ORUFI02G36830, ORUFI02G36970, ORUFI02G37050, ORUFI02G37280, ORUFI02G37350, ORUFI02G37560,
ORUFI02G37630, ORUFI02G37700, ORUFI02G37780, ORUFI02G37830, ORUFI02G37890, ORUFI02G38120, ORUFI02G38130, ORUFI02G38250, ORUFI02G38510, ORUFI02G38580, ORUFI02G39410, ORUFI02G39440, ORUFI02G39450, ORUFI02G39760, ORUFI02G40070, ORUFI02G40110, ORUFI03G00150, ORUFI03G01270, ORUFI03G01310, ORUFI03G01380, ORUFI03G01590, ORUFI03G01850, ORUFI03G02220, ORUFI03G02980, ORUFI03G03190,
ORUFI03G03210, ORUFI03G03590, ORUFI03G03740, ORUFI03G04020, ORUFI03G04610, ORUFI03G04800, ORUFI03G05080, ORUFI03G05300, ORUFI03G05390, ORUFI03G05890, ORUFI03G06030, ORUFI03G07470, ORUFI03G07530, ORUFI03G07920, ORUFI03G08680, ORUFI03G08700, ORUFI03G08820, ORUFI03G08870, ORUFI03G09120, ORUFI03G09200, ORUFI03G09540, ORUFI03G09590, ORUFI03G09890, ORUFI03G10060, ORUFI03G10570,
ORUFI03G10640, ORUFI03G11220, ORUFI03G11230, ORUFI03G11360, ORUFI03G11440, ORUFI03G11480, ORUFI03G12810, ORUFI03G12990, ORUFI03G13320, ORUFI03G13780, ORUFI03G14050, ORUFI03G14250, ORUFI03G14470, ORUFI03G14590, ORUFI03G14720, ORUFI03G14770, ORUFI03G14960, ORUFI03G15010, ORUFI03G15410, ORUFI03G15650, ORUFI03G15760, ORUFI03G15840, ORUFI03G16090, ORUFI03G16160, ORUFI03G16330,
ORUFI03G16370, ORUFI03G17200, ORUFI03G17760, ORUFI03G17890, ORUFI03G18030, ORUFI03G18170, ORUFI03G18410, ORUFI03G18640, ORUFI03G18690, ORUFI03G19120, ORUFI03G19480, ORUFI03G19990, ORUFI03G20100, ORUFI03G20680, ORUFI03G20720, ORUFI03G20730, ORUFI03G20840, ORUFI03G21170, ORUFI03G21400, ORUFI03G21480, ORUFI03G21630, ORUFI03G21660, ORUFI03G21880, ORUFI03G21900, ORUFI03G21910,
ORUFI03G22140, ORUFI03G22640, ORUFI03G22910, ORUFI03G23470, ORUFI03G23480, ORUFI03G23650, ORUFI03G23820, ORUFI03G24220, ORUFI03G24230, ORUFI03G24870, ORUFI03G25100, ORUFI03G25280, ORUFI03G25640, ORUFI03G25650, ORUFI03G25700, ORUFI03G25710, ORUFI03G25770, ORUFI03G25870, ORUFI03G26010, ORUFI03G26340, ORUFI03G27480, ORUFI03G27490, ORUFI03G27860, ORUFI03G28470, ORUFI03G28680,
ORUFI03G28830, ORUFI03G29170, ORUFI03G29180, ORUFI03G29310, ORUFI03G29610, ORUFI03G30300, ORUFI03G30430, ORUFI03G30920, ORUFI03G31120, ORUFI03G31150, ORUFI03G31430, ORUFI03G31820, ORUFI03G31900, ORUFI03G32210, ORUFI03G32430, ORUFI03G32440, ORUFI03G32480, ORUFI03G32710, ORUFI03G33050, ORUFI03G33120, ORUFI03G33130, ORUFI03G33220, ORUFI03G33320, ORUFI03G33510, ORUFI03G33700,
ORUFI03G33870, ORUFI03G33900, ORUFI03G34180, ORUFI03G34320, ORUFI03G34780, ORUFI03G34790, ORUFI03G35050, ORUFI03G35360, ORUFI03G35440, ORUFI03G35480, ORUFI03G35620, ORUFI03G35670, ORUFI03G36140, ORUFI03G36170, ORUFI03G36190, ORUFI03G36200, ORUFI03G36260, ORUFI03G36600, ORUFI03G36890, ORUFI03G37290, ORUFI03G37520, ORUFI03G37530, ORUFI03G37980, ORUFI03G38030, ORUFI03G38600,
ORUFI03G38660, ORUFI03G38910, ORUFI03G38940, ORUFI03G38950, ORUFI03G38960, ORUFI03G39150, ORUFI03G39280, ORUFI03G39520, ORUFI03G39910, ORUFI03G40480, ORUFI03G40510, ORUFI03G40580, ORUFI03G40600, ORUFI03G40810, ORUFI03G41460, ORUFI03G41580, ORUFI03G41960, ORUFI03G42240, ORUFI03G42270, ORUFI03G42610, ORUFI03G42990, ORUFI04G01220, ORUFI04G01420, ORUFI04G02690, ORUFI04G02870,
ORUFI04G02880, ORUFI04G03120, ORUFI04G03140, ORUFI04G03260, ORUFI04G03510, ORUFI04G03720, ORUFI04G03900, ORUFI04G03930, ORUFI04G03980, ORUFI04G05340, ORUFI04G05380, ORUFI04G05490, ORUFI04G05720, ORUFI04G05730, ORUFI04G05800, ORUFI04G05870, ORUFI04G05940, ORUFI04G06080, ORUFI04G06120, ORUFI04G06480, ORUFI04G07370, ORUFI04G07460, ORUFI04G08130, ORUFI04G08180, ORUFI04G08220,
ORUFI04G08560, ORUFI04G09800, ORUFI04G10030, ORUFI04G10270, ORUFI04G10570, ORUFI04G10690, ORUFI04G11470, ORUFI04G11550, ORUFI04G11560, ORUFI04G11730, ORUFI04G11790, ORUFI04G11900, ORUFI04G12190, ORUFI04G13300, ORUFI04G13430, ORUFI04G13610, ORUFI04G14070, ORUFI04G14250, ORUFI04G14470, ORUFI04G14580, ORUFI04G14920, ORUFI04G15200, ORUFI04G15340, ORUFI04G15870, ORUFI04G16240,
ORUFI04G16310, ORUFI04G16910, ORUFI04G17180, ORUFI04G17570, ORUFI04G17910, ORUFI04G17920, ORUFI04G18190, ORUFI04G18590, ORUFI04G18930, ORUFI04G19150, ORUFI04G19860, ORUFI04G20020, ORUFI04G20570, ORUFI04G20700, ORUFI04G20790, ORUFI04G21150, ORUFI04G21360, ORUFI04G21450, ORUFI04G21550, ORUFI04G21660, ORUFI04G21690, ORUFI04G21910, ORUFI04G22230, ORUFI04G22430, ORUFI04G22590,
ORUFI04G22780, ORUFI04G22830, ORUFI04G23600, ORUFI04G23990, ORUFI04G24170, ORUFI04G24350, ORUFI04G24400, ORUFI04G24510, ORUFI04G24560, ORUFI04G24700, ORUFI04G25050, ORUFI04G25380, ORUFI04G25430, ORUFI04G26350, ORUFI04G26440, ORUFI04G26990, ORUFI04G27090, ORUFI04G27410, ORUFI04G27450, ORUFI04G27730, ORUFI04G28010, ORUFI04G28050, ORUFI04G28070, ORUFI04G28540, ORUFI04G28760,
ORUFI04G29370, ORUFI04G29380, ORUFI04G29600, ORUFI04G29860, ORUFI04G29870, ORUFI04G30740, ORUFI04G30750, ORUFI04G31130, ORUFI04G31420, ORUFI04G32370, ORUFI04G32590, ORUFI05G00390, ORUFI05G00780, ORUFI05G01060, ORUFI05G01540, ORUFI05G01660, ORUFI05G01690, ORUFI05G01720, ORUFI05G01890, ORUFI05G02180, ORUFI05G02490, ORUFI05G02640, ORUFI05G02780, ORUFI05G02840, ORUFI05G02850,
ORUFI05G03090, ORUFI05G03100, ORUFI05G03400, ORUFI05G03600, ORUFI05G03610, ORUFI05G03650, ORUFI05G03780, ORUFI05G03940, ORUFI05G04080, ORUFI05G04200, ORUFI05G04220, ORUFI05G04460, ORUFI05G04650, ORUFI05G04760, ORUFI05G05170, ORUFI05G05260, ORUFI05G05300, ORUFI05G05390, ORUFI05G05510, ORUFI05G05600, ORUFI05G06100, ORUFI05G06220, ORUFI05G06450, ORUFI05G06700, ORUFI05G06900,
ORUFI05G07030, ORUFI05G07140, ORUFI05G07370, ORUFI05G07610, ORUFI05G07700, ORUFI05G08310, ORUFI05G08320, ORUFI05G08440, ORUFI05G08670, ORUFI05G08960, ORUFI05G08980, ORUFI05G09400, ORUFI05G09780, ORUFI05G10030, ORUFI05G10170, ORUFI05G10460, ORUFI05G10710, ORUFI05G10950, ORUFI05G11250, ORUFI05G11370, ORUFI05G11600, ORUFI05G11610, ORUFI05G11830, ORUFI05G12000, ORUFI05G12430,
ORUFI05G12550, ORUFI05G12660, ORUFI05G12840, ORUFI05G13410, ORUFI05G13440, ORUFI05G13550, ORUFI05G13570, ORUFI05G13580, ORUFI05G13590, ORUFI05G13650, ORUFI05G13740, ORUFI05G13990, ORUFI05G14260, ORUFI05G14350, ORUFI05G14570, ORUFI05G14700, ORUFI05G14920, ORUFI05G14940, ORUFI05G14960, ORUFI05G15290, ORUFI05G15530, ORUFI05G15700, ORUFI05G15950, ORUFI05G16160, ORUFI05G16940,
ORUFI05G16970, ORUFI05G17090, ORUFI05G17620, ORUFI05G17960, ORUFI05G18190, ORUFI05G18220, ORUFI05G18280, ORUFI05G18310, ORUFI05G18320, ORUFI05G18590, ORUFI05G18660, ORUFI05G18770, ORUFI05G18990, ORUFI05G19860, ORUFI05G20080, ORUFI05G20100, ORUFI05G20280, ORUFI05G20290, ORUFI05G20680, ORUFI05G20900, ORUFI05G21060, ORUFI05G21100, ORUFI05G21670, ORUFI05G21790, ORUFI05G21880,
ORUFI05G22030, ORUFI05G22300, ORUFI05G22330, ORUFI05G22360, ORUFI05G22640, ORUFI05G22770, ORUFI05G22930, ORUFI05G23150, ORUFI05G23480, ORUFI05G23490, ORUFI05G23640, ORUFI05G24080, ORUFI05G24230, ORUFI05G24640, ORUFI05G24750, ORUFI05G24820, ORUFI05G25050, ORUFI05G25060, ORUFI05G25200, ORUFI05G25290, ORUFI05G25440, ORUFI05G25490, ORUFI05G25710, ORUFI05G25770, ORUFI05G25780,
ORUFI05G25810, ORUFI05G25880, ORUFI05G25930, ORUFI05G26350, ORUFI05G26370, ORUFI05G26390, ORUFI05G26890, ORUFI05G26930, ORUFI05G27150, ORUFI05G27190, ORUFI05G27810, ORUFI05G27880, ORUFI05G27900, ORUFI05G27950, ORUFI05G27980, ORUFI05G28090, ORUFI05G28130, ORUFI05G28400, ORUFI05G28420, ORUFI05G28570, ORUFI05G28640, ORUFI05G28910, ORUFI05G28930, ORUFI05G29150, ORUFI05G29670,
ORUFI05G30200, ORUFI06G00030, ORUFI06G00260, ORUFI06G00700, ORUFI06G01000, ORUFI06G01890, ORUFI06G02260, ORUFI06G02370, ORUFI06G02420, ORUFI06G02890, ORUFI06G03050, ORUFI06G03280, ORUFI06G03290, ORUFI06G03620, ORUFI06G03630, ORUFI06G03710, ORUFI06G03720, ORUFI06G03990, ORUFI06G04000, ORUFI06G04230, ORUFI06G04440, ORUFI06G04490, ORUFI06G04780, ORUFI06G04790, ORUFI06G04820,
ORUFI06G05380, ORUFI06G05620, ORUFI06G05700, ORUFI06G05740, ORUFI06G05880, ORUFI06G05920, ORUFI06G05950, ORUFI06G06430, ORUFI06G06890, ORUFI06G07210, ORUFI06G07300, ORUFI06G07440, ORUFI06G07530, ORUFI06G07650, ORUFI06G07690, ORUFI06G07780, ORUFI06G08290, ORUFI06G08430, ORUFI06G08530, ORUFI06G08820, ORUFI06G08830, ORUFI06G09200, ORUFI06G09300, ORUFI06G09420, ORUFI06G09740,
ORUFI06G09860, ORUFI06G10210, ORUFI06G10300, ORUFI06G10330, ORUFI06G10350, ORUFI06G10400, ORUFI06G10510, ORUFI06G10530, ORUFI06G10560, ORUFI06G10590, ORUFI06G10840, ORUFI06G10880, ORUFI06G11040, ORUFI06G11300, ORUFI06G11440, ORUFI06G11520, ORUFI06G12190, ORUFI06G12270, ORUFI06G12430, ORUFI06G12720, ORUFI06G12760, ORUFI06G12850, ORUFI06G13990, ORUFI06G14060, ORUFI06G14340,
ORUFI06G14570, ORUFI06G14580, ORUFI06G15270, ORUFI06G15820, ORUFI06G15980, ORUFI06G16080, ORUFI06G16330, ORUFI06G16470, ORUFI06G16550, ORUFI06G16740, ORUFI06G16800, ORUFI06G16910, ORUFI06G17340, ORUFI06G17600, ORUFI06G17950, ORUFI06G18400, ORUFI06G19100, ORUFI06G19110, ORUFI06G19120, ORUFI06G19150, ORUFI06G19260, ORUFI06G19530, ORUFI06G19900, ORUFI06G20210, ORUFI06G20350,
ORUFI06G20390, ORUFI06G20410, ORUFI06G20990, ORUFI06G21230, ORUFI06G21420, ORUFI06G21600, ORUFI06G21820, ORUFI06G21830, ORUFI06G22000, ORUFI06G22120, ORUFI06G22280, ORUFI06G22610, ORUFI06G23050, ORUFI06G23600, ORUFI06G23840, ORUFI06G23950, ORUFI06G24280, ORUFI06G24690, ORUFI06G24870, ORUFI06G24910, ORUFI06G24930, ORUFI06G25010, ORUFI06G25030, ORUFI06G25050, ORUFI06G25520,
ORUFI06G25530, ORUFI06G25670, ORUFI06G25780, ORUFI06G25800, ORUFI06G26050, ORUFI06G26070, ORUFI06G26230, ORUFI06G26350, ORUFI06G26380, ORUFI06G26530, ORUFI06G26580, ORUFI06G26650, ORUFI06G26910, ORUFI06G26950, ORUFI06G27020, ORUFI06G27280, ORUFI06G27590, ORUFI06G27670, ORUFI06G27680, ORUFI06G27820, ORUFI06G27940, ORUFI06G28140, ORUFI06G29050, ORUFI06G29150, ORUFI06G29190,
ORUFI06G29370, ORUFI06G30030, ORUFI06G30220, ORUFI07G00050, ORUFI07G00060, ORUFI07G01250, ORUFI07G01410, ORUFI07G02140, ORUFI07G02170, ORUFI07G02290, ORUFI07G02300, ORUFI07G02630, ORUFI07G02640, ORUFI07G02810, ORUFI07G02820, ORUFI07G02910, ORUFI07G03160, ORUFI07G03200, ORUFI07G03360, ORUFI07G03560, ORUFI07G03570, ORUFI07G03650, ORUFI07G03800, ORUFI07G03980, ORUFI07G03990,
ORUFI07G04060, ORUFI07G04170, ORUFI07G04180, ORUFI07G04200, ORUFI07G04450, ORUFI07G04510, ORUFI07G04710, ORUFI07G04770, ORUFI07G04780, ORUFI07G04940, ORUFI07G04980, ORUFI07G04990, ORUFI07G05080, ORUFI07G05250, ORUFI07G05330, ORUFI07G05650, ORUFI07G06130, ORUFI07G06170, ORUFI07G06390, ORUFI07G06740, ORUFI07G06980, ORUFI07G07030, ORUFI07G07050, ORUFI07G07130, ORUFI07G07550,
ORUFI07G07760, ORUFI07G07970, ORUFI07G08180, ORUFI07G08280, ORUFI07G08320, ORUFI07G08370, ORUFI07G08810, ORUFI07G09500, ORUFI07G09860, ORUFI07G09960, ORUFI07G10220, ORUFI07G10380, ORUFI07G10670, ORUFI07G11120, ORUFI07G11310, ORUFI07G11340, ORUFI07G12060, ORUFI07G12090, ORUFI07G12370, ORUFI07G13000, ORUFI07G13470, ORUFI07G13530, ORUFI07G13650, ORUFI07G13930, ORUFI07G14300,
ORUFI07G14360, ORUFI07G15090, ORUFI07G15350, ORUFI07G15480, ORUFI07G15880, ORUFI07G16130, ORUFI07G16140, ORUFI07G16330, ORUFI07G16930, ORUFI07G17130, ORUFI07G17470, ORUFI07G17820, ORUFI07G17950, ORUFI07G18800, ORUFI07G18990, ORUFI07G19000, ORUFI07G19240, ORUFI07G19470, ORUFI07G19530, ORUFI07G19580, ORUFI07G20490, ORUFI07G20510, ORUFI07G21030, ORUFI07G21120, ORUFI07G21270,
ORUFI07G21680, ORUFI07G22100, ORUFI07G22240, ORUFI07G22480, ORUFI07G22520, ORUFI07G22560, ORUFI07G22670, ORUFI07G22820, ORUFI07G22920, ORUFI07G23190, ORUFI07G23200, ORUFI07G23370, ORUFI07G23670, ORUFI07G23720, ORUFI07G23800, ORUFI07G24010, ORUFI07G24090, ORUFI07G24270, ORUFI07G24450, ORUFI07G24460, ORUFI07G24610, ORUFI07G24960, ORUFI07G25140, ORUFI07G26050, ORUFI07G26150,
ORUFI07G26170, ORUFI07G26280, ORUFI07G26290, ORUFI07G26490, ORUFI07G26520, ORUFI07G26570, ORUFI07G26840, ORUFI07G26950, ORUFI07G27080, ORUFI07G27380, ORUFI07G27400, ORUFI07G27780, ORUFI07G28030, ORUFI07G28120, ORUFI07G28390, ORUFI08G00030, ORUFI08G00380, ORUFI08G00520, ORUFI08G01090, ORUFI08G01150, ORUFI08G01240, ORUFI08G01280, ORUFI08G01430, ORUFI08G01690, ORUFI08G01840,
ORUFI08G01850, ORUFI08G01980, ORUFI08G02500, ORUFI08G02740, ORUFI08G02750, ORUFI08G02810, ORUFI08G03210, ORUFI08G03620, ORUFI08G03630, ORUFI08G03640, ORUFI08G03670, ORUFI08G04020, ORUFI08G04140, ORUFI08G04180, ORUFI08G04200, ORUFI08G04220, ORUFI08G04230, ORUFI08G04430, ORUFI08G04660, ORUFI08G05520, ORUFI08G05530, ORUFI08G05540, ORUFI08G05710, ORUFI08G06350, ORUFI08G06670,
ORUFI08G06810, ORUFI08G06850, ORUFI08G07200, ORUFI08G07370, ORUFI08G07770, ORUFI08G07790, ORUFI08G07840, ORUFI08G08130, ORUFI08G08170, ORUFI08G08980, ORUFI08G09020, ORUFI08G09510, ORUFI08G09540, ORUFI08G09600, ORUFI08G09980, ORUFI08G09990, ORUFI08G10020, ORUFI08G10080, ORUFI08G10200, ORUFI08G10250, ORUFI08G10300, ORUFI08G10350, ORUFI08G10370, ORUFI08G10410, ORUFI08G10650,
ORUFI08G11110, ORUFI08G11640, ORUFI08G12710, ORUFI08G12720, ORUFI08G12890, ORUFI08G13090, ORUFI08G13250, ORUFI08G13480, ORUFI08G14950, ORUFI08G15220, ORUFI08G15360, ORUFI08G15550, ORUFI08G15600, ORUFI08G15610, ORUFI08G15640, ORUFI08G15650, ORUFI08G16520, ORUFI08G17130, ORUFI08G17140, ORUFI08G17170, ORUFI08G17240, ORUFI08G17260, ORUFI08G17340, ORUFI08G17600, ORUFI08G17870,
ORUFI08G17940, ORUFI08G17960, ORUFI08G18310, ORUFI08G18530, ORUFI08G18610, ORUFI08G18780, ORUFI08G19380, ORUFI08G19570, ORUFI08G19760, ORUFI08G19780, ORUFI08G20950, ORUFI08G21110, ORUFI08G21650, ORUFI08G22250, ORUFI08G22300, ORUFI08G22470, ORUFI08G22890, ORUFI08G22980, ORUFI08G23150, ORUFI08G23180, ORUFI08G23210, ORUFI08G23290, ORUFI08G23370, ORUFI08G23580, ORUFI08G23590,
ORUFI08G23630, ORUFI08G23890, ORUFI08G24080, ORUFI08G24400, ORUFI08G24450, ORUFI08G24460, ORUFI08G24660, ORUFI08G24690, ORUFI08G24970, ORUFI08G25180, ORUFI08G25330, ORUFI08G25760, ORUFI08G26480, ORUFI08G26490, ORUFI08G26500, ORUFI08G26680, ORUFI09G00040, ORUFI09G00290, ORUFI09G00590, ORUFI09G00600, ORUFI09G00890, ORUFI09G01530, ORUFI09G01550, ORUFI09G01570, ORUFI09G01960,
ORUFI09G02510, ORUFI09G02740, ORUFI09G02800, ORUFI09G02910, ORUFI09G03290, ORUFI09G03530, ORUFI09G03810, ORUFI09G03870, ORUFI09G03900, ORUFI09G04950, ORUFI09G04980, ORUFI09G05010, ORUFI09G05180, ORUFI09G05250, ORUFI09G05290, ORUFI09G05590, ORUFI09G05900, ORUFI09G05950, ORUFI09G06240, ORUFI09G06330, ORUFI09G06470, ORUFI09G06730, ORUFI09G06830, ORUFI09G07260, ORUFI09G07520,
ORUFI09G07910, ORUFI09G08000, ORUFI09G08040, ORUFI09G08420, ORUFI09G08900, ORUFI09G08990, ORUFI09G09070, ORUFI09G09090, ORUFI09G10230, ORUFI09G10360, ORUFI09G10410, ORUFI09G10640, ORUFI09G10970, ORUFI09G11080, ORUFI09G11640, ORUFI09G11770, ORUFI09G11930, ORUFI09G12320, ORUFI09G12340, ORUFI09G12920, ORUFI09G13110, ORUFI09G13270, ORUFI09G13520, ORUFI09G13680, ORUFI09G13770,
ORUFI09G14210, ORUFI09G14220, ORUFI09G14350, ORUFI09G14500, ORUFI09G14590, ORUFI09G14760, ORUFI09G14820, ORUFI09G15200, ORUFI09G15370, ORUFI09G15610, ORUFI09G15660, ORUFI09G16280, ORUFI09G16390, ORUFI09G16530, ORUFI09G16570, ORUFI09G16680, ORUFI09G16700, ORUFI09G16740, ORUFI09G17060, ORUFI09G17230, ORUFI09G17510, ORUFI09G17570, ORUFI09G17620, ORUFI09G17950, ORUFI09G18290,
ORUFI09G18590, ORUFI09G18620, ORUFI09G18920, ORUFI09G19090, ORUFI09G19410, ORUFI09G19440, ORUFI09G19700, ORUFI09G19830, ORUFI09G20440, ORUFI09G20610, ORUFI09G20730, ORUFI09G20840, ORUFI09G20930, ORUFI09G21090, ORUFI09G21230, ORUFI09G21470, ORUFI10G00590, ORUFI10G00660, ORUFI10G00790, ORUFI10G00840, ORUFI10G01260, ORUFI10G01390, ORUFI10G01710, ORUFI10G02250, ORUFI10G03210,
ORUFI10G03540, ORUFI10G03760, ORUFI10G03790, ORUFI10G03930, ORUFI10G04360, ORUFI10G04850, ORUFI10G05180, ORUFI10G05330, ORUFI10G05360, ORUFI10G06280, ORUFI10G06450, ORUFI10G06480, ORUFI10G06730, ORUFI10G06770, ORUFI10G06780, ORUFI10G06790, ORUFI10G06880, ORUFI10G07240, ORUFI10G07270, ORUFI10G07460, ORUFI10G08040, ORUFI10G08210, ORUFI10G08230, ORUFI10G08650, ORUFI10G09040,
ORUFI10G09180, ORUFI10G09380, ORUFI10G09400, ORUFI10G09530, ORUFI10G10050, ORUFI10G10340, ORUFI10G10460, ORUFI10G10550, ORUFI10G10610, ORUFI10G10810, ORUFI10G10840, ORUFI10G10880, ORUFI10G10910, ORUFI10G11260, ORUFI10G11440, ORUFI10G11590, ORUFI10G11950, ORUFI10G12250, ORUFI10G12730, ORUFI10G12740, ORUFI10G12880, ORUFI10G12910, ORUFI10G12940, ORUFI10G13170, ORUFI10G13310,
ORUFI10G13620, ORUFI10G14040, ORUFI10G14150, ORUFI10G14650, ORUFI10G14660, ORUFI10G14840, ORUFI10G15120, ORUFI10G15180, ORUFI10G15410, ORUFI10G15470, ORUFI10G15730, ORUFI10G15800, ORUFI10G15940, ORUFI10G15960, ORUFI10G16490, ORUFI10G16500, ORUFI10G16580, ORUFI10G16710, ORUFI10G16970, ORUFI10G17090, ORUFI10G17680, ORUFI10G17820, ORUFI10G18000, ORUFI10G18060, ORUFI10G18460,
ORUFI10G18510, ORUFI10G18690, ORUFI10G18700, ORUFI10G18990, ORUFI10G19000, ORUFI10G19190, ORUFI10G19610, ORUFI10G19620, ORUFI10G19630, ORUFI10G19990, ORUFI10G20000, ORUFI10G20200, ORUFI10G20240, ORUFI10G20290, ORUFI10G20480, ORUFI10G20590, ORUFI10G20630, ORUFI11G00140, ORUFI11G00380, ORUFI11G00640, ORUFI11G00670, ORUFI11G00830, ORUFI11G00840, ORUFI11G01340, ORUFI11G01430,
ORUFI11G02330, ORUFI11G02590, ORUFI11G02730, ORUFI11G02760, ORUFI11G03220, ORUFI11G03280, ORUFI11G03430, ORUFI11G03590, ORUFI11G03640, ORUFI11G04180, ORUFI11G04200, ORUFI11G04250, ORUFI11G04310, ORUFI11G04920, ORUFI11G05040, ORUFI11G05080, ORUFI11G05540, ORUFI11G05700, ORUFI11G05820, ORUFI11G05910, ORUFI11G05980, ORUFI11G07240, ORUFI11G07540, ORUFI11G08110, ORUFI11G08250,
ORUFI11G08260, ORUFI11G08390, ORUFI11G08400, ORUFI11G08890, ORUFI11G09020, ORUFI11G10290, ORUFI11G10300, ORUFI11G10580, ORUFI11G10610, ORUFI11G10900, ORUFI11G10910, ORUFI11G11000, ORUFI11G11060, ORUFI11G11160, ORUFI11G11170, ORUFI11G11500, ORUFI11G11670, ORUFI11G11730, ORUFI11G12030, ORUFI11G12250, ORUFI11G12460, ORUFI11G12470, ORUFI11G12700, ORUFI11G12740, ORUFI11G13280,
ORUFI11G13290, ORUFI11G13600, ORUFI11G13860, ORUFI11G14390, ORUFI11G14530, ORUFI11G15270, ORUFI11G15400, ORUFI11G16090, ORUFI11G16110, ORUFI11G16260, ORUFI11G16340, ORUFI11G16360, ORUFI11G17060, ORUFI11G17310, ORUFI11G17540, ORUFI11G17550, ORUFI11G17570, ORUFI11G17620, ORUFI11G17630, ORUFI11G17670, ORUFI11G18310, ORUFI11G18660, ORUFI11G19230, ORUFI11G19350, ORUFI11G19410,
ORUFI11G19760, ORUFI11G19860, ORUFI11G19880, ORUFI11G19970, ORUFI11G20440, ORUFI11G20450, ORUFI11G20660, ORUFI11G21330, ORUFI11G21740, ORUFI11G21950, ORUFI11G22630, ORUFI11G22870, ORUFI11G22880, ORUFI11G23040, ORUFI11G23470, ORUFI11G23990, ORUFI11G24170, ORUFI11G24180, ORUFI11G24620, ORUFI11G24670, ORUFI11G24840, ORUFI11G25480, ORUFI11G25640, ORUFI12G00090, ORUFI12G00880,
ORUFI12G00890, ORUFI12G01120, ORUFI12G01420, ORUFI12G01500, ORUFI12G02000, ORUFI12G02490, ORUFI12G03020, ORUFI12G03150, ORUFI12G03370, ORUFI12G03520, ORUFI12G03630, ORUFI12G03640, ORUFI12G03930, ORUFI12G03990, ORUFI12G04010, ORUFI12G04020, ORUFI12G04270, ORUFI12G04400, ORUFI12G04490, ORUFI12G04610, ORUFI12G04690, ORUFI12G04980, ORUFI12G05030, ORUFI12G05200, ORUFI12G05210,
ORUFI12G05360, ORUFI12G05440, ORUFI12G05460, ORUFI12G05760, ORUFI12G05770, ORUFI12G06040, ORUFI12G06070, ORUFI12G06400, ORUFI12G06580, ORUFI12G06620, ORUFI12G06670, ORUFI12G07460, ORUFI12G07560, ORUFI12G07580, ORUFI12G07920, ORUFI12G07970, ORUFI12G08260, ORUFI12G09370, ORUFI12G09430, ORUFI12G09440, ORUFI12G10240, ORUFI12G10330, ORUFI12G10700, ORUFI12G10810, ORUFI12G11650,
ORUFI12G11670, ORUFI12G11940, ORUFI12G12210, ORUFI12G12370, ORUFI12G12540, ORUFI12G12670, ORUFI12G13130, ORUFI12G13430, ORUFI12G13490, ORUFI12G14230, ORUFI12G14630, ORUFI12G14640, ORUFI12G14800, ORUFI12G14930, ORUFI12G15020, ORUFI12G15560, ORUFI12G15970, ORUFI12G16120, ORUFI12G16290, ORUFI12G16550, ORUFI12G16570, ORUFI12G16930, ORUFI12G16980, ORUFI12G17060, ORUFI12G17150,
ORUFI12G17460, ORUFI12G17640, ORUFI12G17660, ORUFI12G17920, ORUFI12G17950, ORUFI12G18030, ORUFI12G18090, ORUFI12G18430, ORUFI12G18530, ORUFI12G18600, ORUFI12G18760, ORUFI12G18990, ORUFI12G19270, ORUFI12G19290, ORUFI12G19360, ORUFI12G19550, ORUFI12G19650, ORUFI12G19760, ORUFI12G19820, ORUFI12G19950, ORUFI12G20220, ORUFI12G20330, ORUFI12G20570, ORUFI12G20760, ORUFI12G20770,
ORUFI12G20930, ORUFI12G20970, ORUFI12G21100, ORUFI12G21350, ORUFI12G21390, ORUFI12G22190, ORUFI12G22330
